Base excision repair - Gluconacetobacter diazotrophicus PA1 5 (Brazil)
KEGG pathway gdi03410
Organism: Gluconacetobacter diazotrophicus PA1 5 (Brazil) (Prokaryotes > Bacteria > Alphaproteobacteria > Gluconacetobacter)
The steps and any description are KEGG's general ones. This genome's genes are matched to them by orthology.
Class: Genetic Information Processing > Replication and repair

[Genes]
  nth (GDI0052): putative endonuclease III [K10773; EC 3.2.2.-, 4.2.99.18]
  mutY (GDI1324): putative A/G-specific adenine glycosylase [K03575; EC 3.2.2.31]
  mutM (GDI1769): putative formamidopyrimidine-DNA glycosylase [K10563; EC 3.2.2.23, 4.2.99.18]
  GDI0521: putative DNA-3-methyladenine glycosylase [K01247; EC 3.2.2.21]
  GDI0726: putative uracil-DNA glycosylase [K21929; EC 3.2.2.27]
  GDI2160: putative Uracil DNA glycosylase [K21929; EC 3.2.2.27]
  GDI3165: Uracil-DNA glycosylase [K21929; EC 3.2.2.27]
  xthA (GDI1816): putative exodeoxyribonuclease III protein [K01142; EC 3.1.11.2]
  xthA (GDI2228): putative exodeoxyribonuclease III [K01142; EC 3.1.11.2]
  polA (GDI3537): putative DNA polymerase I [K02335; EC 2.7.7.7]
  recJ (GDI1031): putative single-stranded-DNA-specific exonuclease recJ [K07462; EC 3.1.-.-]
  ligA (GDI3200): putative DNA ligase [K01972; EC 6.5.1.2]
